spermidine biosynthesis I

Organism: Bacillus subtilis 168
Source: BsubCyc 2.6
This pathway was predicted computationally in this organism.

Reaction steps:
1. H+ + S-adenosyl-L-methionine => CO2 + S-adenosyl 3-(methylthio)propylamine (EC 4.1.1.50; SAMDECARB-RXN)
   enzyme: S-adenosylmethionine decarboxylase, encoded by speD (BSU29010)
2. putrescine + S-adenosyl 3-(methylthio)propylamine => H+ + spermidine + S-methyl-5'-thioadenosine (EC 2.5.1.16; SPERMIDINESYN-RXN)
   enzyme: spermidine synthase; polyamine metabolism, encoded by speE (BSU37500)

Genes (2): speD, speE

Identifier: BSUBPOLYAMSYN-PWY
Synonyms: arginine degradation to spermidine; spermidine biosynthesis
Pathway class: Spermidine Biosynthesis
Linked pathways: S-methyl-5'-thioadenosine -> methionine salvage I (bacteria and plants)
Evidence: computational
